Heme O biosynthesis in Teichococcus aestuarii

Class: Porphyrin-containing compound metabolism. Proteins placed by automatic annotation (unreviewed entries).

Sub-pathway: heme O from protoheme
Step 1 of 1: heme o synthase (EC 2.5.1.141). Genes: ctaB (CR165_09045, A0A2U1V600)
  heme b + (2E,6E)-farnesyl diphosphate + H2O = Fe(II)-heme o + diphosphate [RHEA:28070]
